One subsystem of AGORA2 Sediminibacterium salmoneum NBRC 103935, a genome-scale metabolic model of Sediminibacterium salmoneum NBRC 103935, version 2.01: 5 reactions and 5 genes.

1. b-galactosidase, EC 3.2.1.23
   H2O + Lactose → D-Galactose + D-glucose  (cytosol)
   Genes: P767_RS0108090
   MetaNetX MNXR93705

2. Galactokinase, EC 2.7.1.6
   ATP + D-Galactose → ADP + D-galactopyranose 1-phosphate + H+  (cytosol)
   Genes: P767_RS0108535
   MetaNetX MNXR32659

3. UDPglucose-Hexose-1-Phosphate Uridylyltransferase, EC 2.7.7.12
   D-galactopyranose 1-phosphate + UDPglucose ⇌ D-Glucose 1-phosphate + UDP-D-galactose(2-)  (cytosol)
   KEGG R00955; MetaNetX MNXR105090

4. UTP-Glucose-1-Phosphate Uridylyltransferase, EC 2.7.7.9
   D-Glucose 1-phosphate + H+ + UTP ⇌ Diphosphate + UDPglucose  (cytosol)
   MetaNetX MNXR69105

5. UDPglucose 4-Epimerase, EC 5.1.3.2
   UDPglucose ⇌ UDP-D-galactose(2-)  (cytosol)
   Genes: P767_RS0113545 or P767_RS0107730 or P767_RS0107900
   KEGG R00291; MetaNetX MNXR105057

Subsystem: Galactose metabolism